XMP biosynthesis via de novo pathway in Paludisphaera borealis

Class: Purine metabolism. Proteins placed by automatic annotation (unreviewed entries).

Sub-pathway: XMP from IMP
Step 1 of 1: IMP dehydrogenase (EC 1.1.1.205). Genes: guaB (BSF38_03405, A0A1U7CSF8)
  IMP + NAD(+) + H2O = XMP + NADH + H(+) [RHEA:11708]
